Organism: Eragrostis curvula
Source: MapMan bin assignment (PLAZA 5.0)

Genes assigned to this bin (2):
- EJB05_20054
- EJB05_45612

MapMan bin: Carbohydrate metabolism > plastidial glycolysis > phosphoglycerate mutase
Identifier: 3.12.6
Parent bin: Carbohydrate metabolism > plastidial glycolysis
